Organism: Durio zibethinus
Source: MapMan bin assignment (PLAZA 5.0)

Genes assigned to this bin (1):
- Duzib093G0557

MapMan bin: Carbohydrate metabolism > starch metabolism > degradation > hydrolysis and phosphorolysis > starch-debranching activities > isoamylase (ISA3)
Identifier: 3.2.3.3.2.1
Parent bin: Carbohydrate metabolism > starch metabolism > degradation > hydrolysis and phosphorolysis > starch-debranching activities
